# RrC2775_p1 targets (part 1 of 2)

Organism: Raphanus raphanistrum
Source: PlantRegMap
Method: promoter scan with the factor's binding motif, no further support

Genes with the motif in their promoter (4095):
RrC10008_p1, RrC1000_p2, RrC10016_p1, RrC10028_p1, RrC10038_p1, RrC1003_p7, RrC10044_p2, RrC10046_p1, RrC10059_p2, RrC1005_p2, RrC1005_p5, RrC10062_p1, RrC10075_p2, RrC10079_p5, RrC1007_p4, RrC10087_p1, RrC10087_p2, RrC10090_p1, RrC10101_p1, RrC10108_p1, RrC10116_p1, RrC1011_p5, RrC1011_p6, RrC10127_p4, RrC10128_p1,
RrC10136_p1, RrC1014_p2, RrC1014_p4, RrC10175_p2, RrC10181_p1, RrC10185_p1, RrC1018_p2, RrC10194_p2, RrC10196_p2, RrC10196_p3, RrC1019_p2, RrC1019_p3, RrC1020_p1, RrC10211_p2, RrC1021_p1, RrC10228_p1, RrC10234_p1, RrC10234_p2, RrC10240_p1, RrC10242_p1, RrC10244_p1, RrC10250_p1, RrC10253_p1, RrC10253_p2, RrC1025_p2,
RrC10265_p1, RrC1026_p3, RrC1026_p4, RrC10274_p1, RrC102_p6, RrC10305_p1, RrC1030_p1, RrC10316_p1, RrC10326_p1, RrC10332_p1, RrC1033_p1, RrC10342_p1, RrC10345_p1, RrC10347_p1, RrC10348_p1, RrC10350_p1, RrC10357_p1, RrC1035_p3, RrC10363_p1, RrC10364_p1, RrC10367_p1, RrC1036_p3, RrC10371_p1, RrC1037_p5, RrC1038_p5,
RrC10391_p2, RrC1039_p3, RrC10401_p3, RrC10408_p1, RrC1042_p2, RrC10438_p2, RrC10438_p3, RrC10452_p1, RrC10457_p1, RrC1046_p5, RrC1046_p7, RrC10472_p3, RrC1047_p1, RrC10480_p2, RrC1048_p3, RrC10490_p1, RrC10491_p2, RrC10494_p1, RrC1049_p1, RrC1049_p6, RrC10506_p1, RrC10507_p2, RrC1050_p4, RrC10510_p1, RrC1051_p2,
RrC1051_p4, RrC1051_p5, RrC10528_p1, RrC10536_p1, RrC10555_p1, RrC10560_p1, RrC10585_p1, RrC10585_p2, RrC10585_p3, RrC10599_p1, RrC10604_p1, RrC1061_p3, RrC10626_p1, RrC10630_p1, RrC10642_p1, RrC10647_p2, RrC10649_p1, RrC10654_p3, RrC10658_p3, RrC10665_p1, RrC10672_p1, RrC10679_p1, RrC1067_p7, RrC10689_p1, RrC10699_p1,
RrC1069_p1, RrC106_p2, RrC106_p3, RrC106_p7, RrC10700_p2, RrC10719_p1, RrC10720_p1, RrC10723_p1, RrC10727_p1, RrC10728_p2, RrC10733_p1, RrC10739_p1, RrC1074_p1, RrC10753_p1, RrC1075_p2, RrC10770_p1, RrC1077_p3, RrC10803_p1, RrC10823_p1, RrC10824_p1, RrC10832_p2, RrC1083_p1, RrC1087_p3, RrC10882_p1, RrC10882_p3,
RrC10883_p2, RrC10888_p2, RrC1088_p1, RrC1088_p5, RrC10890_p3, RrC10895_p1, RrC1089_p3, RrC1089_p7, RrC108_p3, RrC10922_p1, RrC10929_p2, RrC10929_p3, RrC1092_p2, RrC1092_p3, RrC10932_p1, RrC10935_p1, RrC10937_p1, RrC1093_p1, RrC1093_p2, RrC1095_p4, RrC10971_p2, RrC1097_p3, RrC10982_p1, RrC10993_p1, RrC1099_p3,
RrC11005_p1, RrC1100_p3, RrC11010_p1, RrC11011_p1, RrC1101_p2, RrC11023_p1, RrC11030_p3, RrC11037_p1, RrC1103_p2, RrC11043_p2, RrC1105_p2, RrC11084_p1, RrC1108_p7, RrC1108_p8, RrC11096_p1, RrC110_p11, RrC110_p4, RrC110_p8, RrC11100_p1, RrC11100_p2, RrC11108_p1, RrC1110_p7, RrC11120_p2, RrC11136_p1, RrC11149_p1,
RrC1115_p2, RrC1115_p5, RrC1117_p1, RrC1117_p6, RrC11186_p1, RrC1119_p1, RrC111_p1, RrC111_p10, RrC111_p3, RrC11205_p2, RrC11213_p1, RrC1121_p6, RrC1121_p7, RrC11237_p1, RrC11246_p2, RrC11248_p1, RrC1124_p5, RrC11259_p2, RrC1125_p3, RrC1126_p5, RrC11277_p1, RrC11282_p2, RrC11287_p1, RrC1128_p3, RrC1128_p4,
RrC1128_p6, RrC1129_p5, RrC112_p2, RrC1130_p5, RrC11311_p1, RrC11320_p4, RrC11325_p1, RrC1132_p2, RrC11332_p1, RrC1134_p1, RrC1135_p1, RrC11378_p1, RrC11388_p1, RrC11414_p1, RrC11417_p1, RrC11424_p2, RrC11426_p1, RrC11446_p1, RrC11448_p1, RrC11450_p1, RrC11454_p2, RrC1145_p2, RrC1145_p3, RrC1145_p4, RrC1145_p5,
RrC1147_p2, RrC1147_p3, RrC11482_p1, RrC11485_p2, RrC11488_p3, RrC1148_p4, RrC11491_p1, RrC11494_p2, RrC11495_p2, RrC1149_p1, RrC1149_p2, RrC114_p3, RrC11505_p1, RrC11505_p3, RrC1150_p2, RrC11510_p1, RrC11510_p2, RrC11528_p1, RrC1152_p3, RrC1152_p5, RrC11530_p1, RrC11530_p2, RrC11532_p1, RrC11536_p1, RrC1153_p6,
RrC11541_p2, RrC11552_p2, RrC1156_p6, RrC11574_p3, RrC11580_p2, RrC11587_p2, RrC1159_p3, RrC115_p6, RrC11644_p2, RrC11645_p1, RrC11649_p1, RrC11656_p1, RrC11658_p1, RrC1165_p6, RrC1167_p1, RrC1167_p4, RrC1167_p5, RrC1168_p1, RrC11691_p1, RrC116_p5, RrC116_p6, RrC11708_p2, RrC11712_p1, RrC11713_p1, RrC1172_p4,
RrC1172_p5, RrC1173_p2, RrC11741_p2, RrC11763_p1, RrC1176_p1, RrC1176_p3, RrC1177_p1, RrC11784_p1, RrC11789_p1, RrC11794_p1, RrC11795_p2, RrC1179_p2, RrC1179_p5, RrC117_p1, RrC117_p3, RrC11800_p1, RrC11812_p1, RrC1181_p4, RrC11827_p3, RrC11827_p4, RrC1182_p1, RrC1182_p2, RrC11833_p1, RrC11838_p1, RrC1183_p3,
RrC1183_p5, RrC1184_p3, RrC1184_p4, RrC11852_p1, RrC11854_p1, RrC11855_p1, RrC1185_p1, RrC11865_p1, RrC11868_p1, RrC1186_p2, RrC11872_p2, RrC11885_p2, RrC11895_p1, RrC1189_p1, RrC1190_p2, RrC11912_p1, RrC11914_p1, RrC1192_p4, RrC11935_p2, RrC11938_p1, RrC11958_p1, RrC11958_p2, RrC1195_p1, RrC1196_p1, RrC1196_p4,
RrC11971_p1, RrC11971_p2, RrC11980_p1, RrC11987_p1, RrC1198_p5, RrC1198_p6, RrC11993_p2, RrC119_p5, RrC11_p10, RrC11_p12, RrC11_p13, RrC11_p9, RrC12015_p2, RrC12030_p1, RrC12033_p3, RrC12036_p1, RrC1203_p3, RrC1205_p1, RrC12073_p2, RrC12102_p1, RrC12106_p2, RrC1212_p5, RrC12146_p1, RrC1214_p1, RrC1214_p2,
RrC12153_p1, RrC1215_p2, RrC1217_p5, RrC12181_p1, RrC12189_p1, RrC1218_p1, RrC12199_p2, RrC121_p1, RrC121_p12, RrC121_p3, RrC121_p4, RrC1220_p5, RrC12214_p1, RrC12216_p1, RrC12279_p1, RrC12283_p3, RrC12333_p2, RrC12335_p1, RrC12336_p2, RrC1233_p7, RrC1234_p1, RrC1235_p4, RrC12369_p1, RrC12379_p1, RrC12390_p1,
RrC12396_p2, RrC123_p1, RrC1241_p2, RrC12434_p1, RrC12439_p1, RrC1243_p2, RrC1243_p3, RrC1244_p3, RrC12452_p1, RrC12452_p2, RrC1245_p1, RrC12460_p1, RrC1246_p6, RrC12480_p1, RrC12488_p1, RrC12490_p2, RrC12494_p1, RrC1249_p4, RrC124_p1, RrC124_p11, RrC12505_p1, RrC1250_p1, RrC12510_p2, RrC12510_p3, RrC12511_p2,
RrC12512_p1, RrC12517_p1, RrC1252_p2, RrC12540_p1, RrC12540_p2, RrC12542_p1, RrC12549_p2, RrC1254_p1, RrC12555_p1, RrC12571_p1, RrC12580_p2, RrC1259_p5, RrC125_p8, RrC12614_p1, RrC1263_p4, RrC12645_p2, RrC1264_p1, RrC12650_p2, RrC12661_p1, RrC12661_p2, RrC12685_p3, RrC12687_p1, RrC12690_p2, RrC126_p5, RrC126_p7,
RrC1270_p2, RrC1271_p4, RrC1272_p5, RrC1273_p5, RrC12742_p1, RrC12745_p1, RrC12761_p3, RrC12771_p1, RrC1277_p2, RrC12783_p1, RrC12786_p2, RrC1279_p3, RrC127_p3, RrC12803_p2, RrC12803_p3, RrC12819_p1, RrC1281_p4, RrC1281_p5, RrC1282_p3, RrC1282_p4, RrC1282_p5, RrC1282_p6, RrC12835_p1, RrC1283_p1, RrC1284_p7,
RrC12857_p1, RrC12868_p1, RrC1287_p3, RrC12884_p1, RrC12888_p2, RrC1289_p3, RrC128_p2, RrC128_p3, RrC128_p5, RrC12904_p1, RrC1290_p5, RrC12923_p1, RrC12960_p1, RrC1296_p1, RrC12972_p1, RrC1297_p3, RrC12988_p1, RrC1299_p4, RrC13000_p3, RrC1300_p1, RrC13010_p1, RrC13027_p1, RrC13029_p1, RrC1302_p5, RrC1302_p6,
RrC13062_p1, RrC13064_p2, RrC13065_p1, RrC13067_p1, RrC13072_p1, RrC1307_p7, RrC1308_p4, RrC13097_p1, RrC13100_p1, RrC1310_p5, RrC1310_p6, RrC13111_p1, RrC13118_p1, RrC1311_p1, RrC1311_p3, RrC13121_p2, RrC13125_p2, RrC13129_p1, RrC1313_p4, RrC13155_p1, RrC1315_p3, RrC13165_p2, RrC1317_p4, RrC13189_p1, RrC131_p8,
RrC13205_p1, RrC13208_p2, RrC1321_p3, RrC13239_p1, RrC1323_p1, RrC13242_p1, RrC13259_p2, RrC13261_p3, RrC13267_p1, RrC1326_p2, RrC13274_p2, RrC1328_p1, RrC1328_p6, RrC132_p2, RrC13308_p1, RrC13310_p2, RrC1332_p3, RrC13331_p1, RrC13338_p3, RrC1333_p5, RrC13350_p1, RrC1337_p5, RrC13402_p2, RrC13408_p1, RrC1342_p3,
RrC1344_p4, RrC13461_p1, RrC1346_p3, RrC13472_p1, RrC13472_p2, RrC1347_p1, RrC13510_p1, RrC1351_p6, RrC13522_p1, RrC1352_p2, RrC13532_p1, RrC13538_p1, RrC1353_p3, RrC1353_p4, RrC13544_p1, RrC13554_p1, RrC1356_p2, RrC13582_p1, RrC13594_p1, RrC13595_p1, RrC13595_p2, RrC1359_p2, RrC13606_p1, RrC13609_p2, RrC1360_p2,
RrC1360_p3, RrC13619_p1, RrC1363_p4, RrC13641_p1, RrC1364_p2, RrC1364_p5, RrC13658_p1, RrC13663_p1, RrC13667_p1, RrC1366_p3, RrC1366_p4, RrC13671_p1, RrC13677_p2, RrC13679_p1, RrC13688_p2, RrC136_p2, RrC136_p3, RrC136_p8, RrC1370_p3, RrC1371_p3, RrC13721_p1, RrC13725_p1, RrC1372_p2, RrC1372_p6, RrC13761_p1,
RrC13766_p2, RrC137_p3, RrC137_p4, RrC137_p7, RrC137_p9, RrC13806_p1, RrC13825_p2, RrC1383_p5, RrC1384_p2, RrC13851_p1, RrC13862_p2, RrC13873_p1, RrC13874_p1, RrC1387_p2, RrC1387_p3, RrC13886_p2, RrC1388_p2, RrC1388_p3, RrC13891_p1, RrC13891_p2, RrC13897_p1, RrC1389_p3, RrC138_p2, RrC138_p4, RrC138_p7,
RrC138_p8, RrC13900_p1, RrC13909_p1, RrC1390_p2, RrC1390_p3, RrC1390_p4, RrC13928_p1, RrC13965_p1, RrC13969_p2, RrC13988_p2, RrC139_p4, RrC13_p10, RrC13_p11, RrC13_p6, RrC14006_p2, RrC1401_p4, RrC1402_p4, RrC1406_p1, RrC1406_p2, RrC14072_p1, RrC14083_p1, RrC14090_p1, RrC14090_p2, RrC140_p5, RrC14104_p2,
RrC14117_p2, RrC14127_p2, RrC1412_p2, RrC14146_p2, RrC1415_p3, RrC14168_p2, RrC1416_p3, RrC14178_p1, RrC14186_p3, RrC14200_p1, RrC14207_p1, RrC14216_p1, RrC1421_p2, RrC1421_p3, RrC14237_p1, RrC14257_p1, RrC14265_p1, RrC14269_p1, RrC14270_p1, RrC1427_p1, RrC14285_p1, RrC14287_p2, RrC14292_p1, RrC14292_p3, RrC14297_p1,
RrC142_p1, RrC14309_p1, RrC14317_p1, RrC1431_p3, RrC14324_p2, RrC1432_p5, RrC14358_p1, RrC14373_p1, RrC14377_p1, RrC1438_p4, RrC1439_p1, RrC143_p6, RrC1440_p1, RrC1441_p2, RrC14433_p1, RrC14437_p2, RrC14437_p3, RrC14441_p1, RrC1444_p2, RrC14454_p1, RrC14458_p1, RrC1445_p2, RrC1446_p4, RrC14488_p2, RrC14489_p2,
RrC1448_p1, RrC1449_p1, RrC14503_p1, RrC14514_p1, RrC14518_p1, RrC14523_p1, RrC14530_p1, RrC1454_p1, RrC1455_p1, RrC14588_p1, RrC1459_p2, RrC14626_p1, RrC14648_p1, RrC14656_p1, RrC14656_p2, RrC1467_p5, RrC1468_p1, RrC14695_p1, RrC146_p6, RrC14711_p1, RrC14716_p1, RrC1472_p4, RrC14731_p1, RrC14736_p1, RrC14740_p1,
RrC14741_p2, RrC14763_p2, RrC1476_p2, RrC1476_p5, RrC14779_p2, RrC1477_p1, RrC14786_p1, RrC1478_p1, RrC1479_p1, RrC14814_p1, RrC14827_p1, RrC14827_p2, RrC14844_p4, RrC14852_p1, RrC1485_p2, RrC14880_p1, RrC14882_p2, RrC14893_p1, RrC14897_p2, RrC1489_p1, RrC1489_p2, RrC148_p1, RrC148_p3, RrC148_p4, RrC1491_p2,
RrC14929_p1, RrC1492_p1, RrC1492_p3, RrC14960_p1, RrC14968_p1, RrC14969_p1, RrC14970_p1, RrC14992_p1, RrC14_p14, RrC14_p15, RrC14_p2, RrC14_p4, RrC15001_p1, RrC15005_p1, RrC15031_p2, RrC15081_p1, RrC1508_p1, RrC1508_p4, RrC15097_p2, RrC150_p4, RrC150_p5, RrC15109_p1, RrC15134_p2, RrC15140_p1, RrC15145_p1,
RrC1514_p4, RrC1516_p5, RrC1516_p6, RrC15175_p1, RrC15176_p1, RrC1519_p1, RrC1519_p2, RrC15207_p1, RrC1522_p1, RrC15235_p1, RrC15236_p1, RrC1523_p2, RrC1525_p5, RrC1526_p1, RrC1528_p4, RrC152_p4, RrC15303_p1, RrC1530_p1, RrC15312_p1, RrC15317_p1, RrC1531_p2, RrC1531_p6, RrC15344_p1, RrC1534_p4, RrC1535_p2,
RrC1537_p1, RrC1539_p4, RrC1539_p5, RrC153_p8, RrC15402_p1, RrC15406_p1, RrC15407_p1, RrC1543_p1, RrC15440_p1, RrC1544_p5, RrC1544_p6, RrC15452_p2, RrC15458_p1, RrC1545_p1, RrC1545_p4, RrC15470_p1, RrC15486_p1, RrC1548_p1, RrC1548_p4, RrC15497_p1, RrC1549_p4, RrC154_p9, RrC15511_p1, RrC15544_p1, RrC15555_p1,
RrC15565_p1, RrC15576_p1, RrC15589_p1, RrC15596_p1, RrC155_p2, RrC155_p3, RrC1560_p2, RrC1560_p4, RrC1561_p2, RrC15623_p1, RrC15635_p1, RrC15637_p1, RrC1563_p3, RrC15646_p1, RrC15658_p1, RrC15661_p1, RrC15665_p1, RrC15673_p1, RrC15693_p1, RrC1569_p1, RrC1569_p2, RrC156_p6, RrC15700_p1, RrC1570_p1, RrC15714_p2,
RrC1572_p2, RrC1572_p3, RrC15734_p1, RrC15748_p2, RrC1577_p3, RrC1577_p6, RrC15780_p1, RrC15786_p1, RrC1579_p2, RrC157_p1, RrC157_p2, RrC15818_p1, RrC1582_p1, RrC1583_p3, RrC1585_p2, RrC1585_p3, RrC158_p5, RrC158_p6, RrC1590_p1, RrC15910_p1, RrC15916_p1, RrC15917_p1, RrC15928_p1, RrC1594_p3, RrC15962_p1,
RrC15962_p2, RrC1596_p4, RrC15971_p1, RrC159_p1, RrC15_p15, RrC15_p5, RrC15_p6, RrC16007_p1, RrC16034_p1, RrC1605_p4, RrC1605_p5, RrC1606_p1, RrC16073_p1, RrC16086_p1, RrC16090_p1, RrC16091_p2, RrC1609_p1, RrC1609_p6, RrC160_p4, RrC160_p5, RrC160_p7, RrC16100_p1, RrC16110_p1, RrC16114_p1, RrC16115_p1,
RrC1612_p3, RrC16134_p1, RrC16145_p1, RrC16146_p1, RrC16149_p1, RrC16178_p1, RrC16189_p1, RrC1618_p2, RrC16193_p2, RrC1620_p4, RrC16243_p1, RrC16245_p1, RrC16263_p1, RrC1627_p3, RrC16292_p1, RrC16301_p1, RrC16310_p1, RrC16312_p1, RrC16336_p1, RrC1633_p3, RrC1635_p2, RrC1635_p7, RrC163_p5, RrC163_p6, RrC16425_p2,
RrC1642_p2, RrC16434_p1, RrC1643_p1, RrC16440_p1, RrC16451_p1, RrC1645_p5, RrC16464_p1, RrC16478_p1, RrC16479_p2, RrC1647_p2, RrC16490_p1, RrC16491_p2, RrC16497_p1, RrC164_p6, RrC1650_p3, RrC16517_p1, RrC16521_p1, RrC16523_p1, RrC1654_p3, RrC16550_p2, RrC16563_p1, RrC16566_p1, RrC16578_p1, RrC1657_p3, RrC1659_p4,
RrC165_p4, RrC16604_p1, RrC1660_p4, RrC1660_p5, RrC1660_p6, RrC1660_p7, RrC16619_p2, RrC1661_p3, RrC1664_p3, RrC16657_p1, RrC16703_p1, RrC16705_p2, RrC16709_p1, RrC16729_p1, RrC16769_p1, RrC16779_p1, RrC16785_p1, RrC16793_p1, RrC167_p8, RrC16806_p1, RrC1680_p4, RrC1682_p6, RrC16845_p1, RrC1686_p3, RrC16887_p1,
RrC168_p2, RrC16910_p2, RrC16925_p1, RrC16926_p1, RrC1693_p3, RrC1695_p1, RrC16977_p1, RrC1697_p3, RrC1698_p4, RrC16992_p1, RrC169_p10, RrC169_p11, RrC16_p13, RrC16_p2, RrC16_p9, RrC17005_p1, RrC17019_p1, RrC17048_p1, RrC1706_p1, RrC17074_p1, RrC1707_p2, RrC17083_p1, RrC17085_p1, RrC1708_p3, RrC1709_p3,
RrC170_p2, RrC17113_p1, RrC17116_p2, RrC1711_p2, RrC1712_p5, RrC17136_p1, RrC17138_p2, RrC17165_p1, RrC1717_p4, RrC1717_p5, RrC17188_p1, RrC17193_p1, RrC1719_p1, RrC1719_p4, RrC171_p4, RrC171_p6, RrC17208_p1, RrC1721_p2, RrC17242_p3, RrC17244_p1, RrC17259_p3, RrC17264_p2, RrC17280_p1, RrC17288_p1, RrC1728_p1,
RrC1728_p2, RrC1729_p3, RrC17316_p1, RrC17325_p2, RrC17325_p3, RrC17346_p1, RrC17356_p1, RrC1735_p1, RrC17364_p1, RrC1737_p1, RrC1739_p5, RrC173_p1, RrC173_p12, RrC173_p2, RrC1743_p4, RrC17444_p1, RrC1746_p1, RrC17472_p1, RrC17472_p2, RrC174_p12, RrC174_p4, RrC174_p6, RrC174_p7, RrC174_p8, RrC174_p9,
RrC17502_p1, RrC1750_p1, RrC17511_p1, RrC17516_p1, RrC17518_p2, RrC17525_p1, RrC1754_p3, RrC1755_p1, RrC1755_p5, RrC1756_p1, RrC1756_p2, RrC1757_p4, RrC1757_p5, RrC17582_p2, RrC1758_p5, RrC1758_p8, RrC17600_p1, RrC17603_p1, RrC1760_p1, RrC17665_p1, RrC17675_p1, RrC1768_p3, RrC17697_p2, RrC1769_p1, RrC1770_p5,
RrC17712_p1, RrC17717_p1, RrC1771_p3, RrC1771_p4, RrC17727_p1, RrC1772_p5, RrC17743_p1, RrC17752_p1, RrC1777_p4, RrC1778_p1, RrC17816_p2, RrC17833_p1, RrC17834_p1, RrC17849_p2, RrC17895_p1, RrC1789_p2, RrC1789_p3, RrC1789_p6, RrC178_p9, RrC1791_p3, RrC17922_p1, RrC17934_p1, RrC17951_p2, RrC1795_p1, RrC1795_p4,
RrC17964_p1, RrC1797_p1, RrC1798_p5, RrC1799_p1, RrC179_p4, RrC17_p10, RrC17_p7, RrC17_p9, RrC18003_p1, RrC18008_p1, RrC18022_p1, RrC1803_p1, RrC1804_p1, RrC1804_p4, RrC18117_p1, RrC18135_p1, RrC18143_p1, RrC1815_p5, RrC18180_p1, RrC18181_p1, RrC1818_p2, RrC1818_p3, RrC1819_p1, RrC181_p10, RrC18221_p1,
RrC1822_p1, RrC1822_p2, RrC1822_p3, RrC1822_p4, RrC1822_p7, RrC1823_p2, RrC18258_p1, RrC1826_p3, RrC18275_p1, RrC1827_p5, RrC1828_p3, RrC18296_p1, RrC1829_p6, RrC182_p4, RrC18310_p1, RrC18312_p1, RrC18312_p2, RrC1832_p4, RrC1835_p1, RrC1836_p6, RrC183_p8, RrC1841_p5, RrC18425_p2, RrC1842_p3, RrC1844_p1,
RrC1844_p5, RrC18458_p1, RrC1847_p2, RrC1849_p4, RrC184_p3, RrC18516_p1, RrC1851_p2, RrC1852_p2, RrC1852_p4, RrC18537_p1, RrC18539_p1, RrC1853_p1, RrC1853_p9, RrC1854_p4, RrC1856_p1, RrC18583_p1, RrC185_p4, RrC18621_p1, RrC18649_p1, RrC1865_p4, RrC18690_p2, RrC18696_p1, RrC1869_p6, RrC186_p1, RrC18701_p1,
RrC1873_p3, RrC18754_p1, RrC18778_p1, RrC1878_p3, RrC18791_p1, RrC18792_p1, RrC1879_p3, RrC187_p6, RrC18805_p1, RrC1884_p6, RrC18862_p1, RrC18864_p1, RrC18868_p1, RrC1886_p1, RrC18878_p1, RrC1887_p3, RrC1887_p4, RrC188_p7, RrC18904_p1, RrC1891_p3, RrC18921_p1, RrC1892_p2, RrC18931_p1, RrC18955_p1, RrC1897_p3,
RrC1897_p5, RrC1897_p6, RrC18984_p1, RrC18984_p2, RrC18986_p1, RrC1898_p5, RrC18998_p1, RrC18_p10, RrC18_p11, RrC18_p2, RrC19007_p1, RrC1902_p4, RrC1904_p5, RrC1905_p3, RrC1909_p1, RrC190_p2, RrC1911_p5, RrC19120_p1, RrC19124_p1, RrC19125_p1, RrC1916_p1, RrC191_p3, RrC19206_p1, RrC19212_p1, RrC19216_p1,
RrC19222_p1, RrC19227_p1, RrC19227_p2, RrC19229_p1, RrC1922_p3, RrC1922_p4, RrC19234_p1, RrC19234_p2, RrC19260_p2, RrC19260_p3, RrC192_p10, RrC1931_p1, RrC19320_p1, RrC1933_p1, RrC1937_p3, RrC19386_p1, RrC193_p8, RrC1940_p3, RrC1941_p3, RrC19433_p1, RrC19434_p1, RrC19442_p1, RrC1946_p4, RrC19474_p1, RrC19479_p1,
RrC1947_p3, RrC19481_p1, RrC1948_p2, RrC19508_p1, RrC1951_p1, RrC19533_p1, RrC1953_p3, RrC1953_p4, RrC19541_p1, RrC1955_p1, RrC1956_p6, RrC195_p3, RrC1962_p1, RrC1964_p2, RrC19651_p1, RrC19662_p1, RrC1966_p3, RrC1966_p4, RrC19678_p1, RrC19684_p1, RrC19687_p1, RrC1971_p2, RrC1972_p1, RrC19732_p1, RrC19747_p1,
RrC19775_p1, RrC197_p8, RrC19800_p2, RrC1981_p4, RrC1981_p5, RrC1982_p2, RrC19842_p1, RrC1984_p3, RrC19853_p1, RrC1985_p2, RrC19876_p1, RrC1987_p5, RrC19888_p1, RrC198_p10, RrC198_p6, RrC19905_p1, RrC1990_p1, RrC1992_p2, RrC1993_p3, RrC19941_p2, RrC1998_p1, RrC19991_p1, RrC199_p15, RrC199_p4, RrC19_p2,
RrC19_p6, RrC1_p12, RrC1_p16, RrC20018_p1, RrC2001_p2, RrC2001_p5, RrC20029_p2, RrC2002_p4, RrC20030_p1, RrC2003_p3, RrC2003_p6, RrC2004_p2, RrC2008_p1, RrC2008_p7, RrC20098_p1, RrC200_p9, RrC20103_p2, RrC2010_p2, RrC20112_p2, RrC2013_p3, RrC2013_p4, RrC20184_p1, RrC2018_p3, RrC20241_p1, RrC20249_p1,
RrC2024_p1, RrC20250_p1, RrC2030_p5, RrC2030_p6, RrC20317_p1, RrC20326_p1, RrC2034_p2, RrC2036_p2, RrC20376_p1, RrC203_p2, RrC203_p3, RrC2041_p3, RrC20498_p1, RrC20502_p1, RrC2055_p7, RrC20577_p1, RrC20579_p1, RrC20585_p1, RrC20589_p1, RrC2058_p1, RrC2058_p3, RrC20592_p1, RrC2059_p2, RrC20627_p1, RrC2063_p1,
RrC20649_p1, RrC20679_p1, RrC2068_p3, RrC2068_p4, RrC20718_p1, RrC20718_p2, RrC20729_p1, RrC2073_p3, RrC20740_p1, RrC20741_p1, RrC20745_p1, RrC2075_p1, RrC2075_p3, RrC2076_p2, RrC2078_p2, RrC2078_p3, RrC20813_p1, RrC2083_p2, RrC2083_p3, RrC20858_p1, RrC2088_p1, RrC20897_p1, RrC208_p5, RrC20908_p1, RrC2090_p1,
RrC2090_p5, RrC2092_p5, RrC20930_p1, RrC2093_p3, RrC2093_p4, RrC2095_p5, RrC20965_p1, RrC2096_p3, RrC2096_p4, RrC2097_p2, RrC2098_p3, RrC2099_p5, RrC20_p6, RrC21008_p1, RrC2100_p1, RrC2102_p4, RrC2105_p2, RrC21076_p1, RrC2108_p2, RrC2108_p4, RrC2109_p2, RrC210_p12, RrC21122_p1, RrC21125_p1, RrC2115_p4,
RrC2117_p2, RrC21195_p1, RrC2121_p2, RrC21220_p1, RrC21224_p2, RrC2123_p2, RrC21256_p2, RrC21263_p1, RrC21272_p1, RrC21274_p1, RrC21279_p1, RrC2129_p3, RrC21301_p2, RrC21317_p1, RrC21319_p1, RrC2131_p1, RrC2131_p2, RrC21334_p1, RrC2133_p2, RrC21342_p1, RrC213_p3, RrC213_p4, RrC213_p6, RrC213_p9, RrC21404_p1,
RrC21414_p1, RrC2141_p3, RrC21438_p1, RrC2144_p1, RrC2144_p2, RrC21465_p1, RrC2146_p4, RrC2146_p5, RrC2149_p1, RrC214_p5, RrC214_p6, RrC21501_p1, RrC21521_p1, RrC21537_p1, RrC2153_p2, RrC21540_p1, RrC21561_p1, RrC21561_p2, RrC2157_p3, RrC215_p1, RrC215_p4, RrC21618_p1, RrC2161_p2, RrC2163_p1, RrC2167_p1,
RrC21691_p1, RrC216_p6, RrC21704_p1, RrC2172_p3, RrC2174_p2, RrC21753_p1, RrC21760_p1, RrC21781_p1, RrC21783_p1, RrC2179_p5, RrC21801_p1, RrC21822_p1, RrC21826_p1, RrC21836_p1, RrC2183_p1, RrC2184_p1, RrC21883_p1, RrC2188_p1, RrC21894_p1, RrC2190_p4, RrC2193_p2, RrC21948_p1, RrC2196_p2, RrC21972_p1, RrC21973_p1,
RrC2199_p1, RrC219_p2, RrC21_p10, RrC21_p5, RrC21_p9, RrC22006_p1, RrC22009_p1, RrC2203_p2, RrC22041_p1, RrC2205_p5, RrC22060_p2, RrC22067_p1, RrC220_p7, RrC22126_p1, RrC2213_p2, RrC22150_p1, RrC2215_p3, RrC2218_p1, RrC2218_p3, RrC22202_p1, RrC2220_p1, RrC2222_p3, RrC2222_p4, RrC22251_p1, RrC22257_p1,
RrC22263_p1, RrC2227_p1, RrC2231_p3, RrC2233_p3, RrC2234_p3, RrC22350_p1, RrC22355_p1, RrC22380_p1, RrC22393_p1, RrC223_p1, RrC2243_p3, RrC2244_p2, RrC2247_p1, RrC2249_p3, RrC22509_p1, RrC2254_p2, RrC2254_p7, RrC2255_p5, RrC22568_p1, RrC2259_p5, RrC2260_p4, RrC22614_p1, RrC22629_p1, RrC2264_p2, RrC2267_p3,
RrC2267_p4, RrC2269_p2, RrC2269_p5, RrC2271_p3, RrC2273_p1, RrC2277_p1, RrC22785_p1, RrC2279_p4, RrC227_p3, RrC2281_p3, RrC22827_p1, RrC22846_p1, RrC2287_p1, RrC2287_p3, RrC2287_p4, RrC22883_p1, RrC2288_p2, RrC22912_p1, RrC22913_p1, RrC22927_p1, RrC2293_p3, RrC2294_p1, RrC2295_p3, RrC2296_p1, RrC22974_p1,
RrC2298_p2, RrC2299_p1, RrC229_p1, RrC229_p4, RrC229_p5, RrC22_p2, RrC2300_p4, RrC23036_p1, RrC2304_p1, RrC23067_p1, RrC2306_p1, RrC2307_p1, RrC2307_p2, RrC23081_p1, RrC230_p1, RrC23107_p1, RrC23120_p1, RrC2315_p2, RrC2315_p4, RrC2315_p7, RrC2316_p3, RrC23189_p1, RrC2318_p4, RrC23203_p1, RrC23218_p1,
RrC2321_p3, RrC23220_p1, RrC23243_p2, RrC2325_p2, RrC2332_p4, RrC2333_p3, RrC2335_p3, RrC23368_p1, RrC23381_p1, RrC23392_p1, RrC2341_p2, RrC2346_p6, RrC2347_p1, RrC2353_p2, RrC2353_p4, RrC23551_p1, RrC23553_p1, RrC23567_p1, RrC2356_p2, RrC23589_p1, RrC23600_p1, RrC2360_p1, RrC23642_p1, RrC2364_p2, RrC2364_p3,
RrC2365_p2, RrC23672_p2, RrC2371_p2, RrC2373_p3, RrC23748_p1, RrC23761_p1, RrC23764_p1, RrC23776_p1, RrC2378_p4, RrC2379_p2, RrC237_p8, RrC2380_p3, RrC2381_p2, RrC23820_p1, RrC2383_p2, RrC2383_p4, RrC23855_p1, RrC23889_p1, RrC2389_p1, RrC2389_p4, RrC238_p4, RrC23904_p1, RrC23925_p1, RrC2393_p5, RrC23940_p1,
RrC2395_p4, RrC2397_p4, RrC23_p13, RrC23_p14, RrC23_p16, RrC23_p4, RrC24021_p2, RrC2403_p3, RrC2404_p2, RrC24059_p1, RrC24061_p1, RrC2406_p2, RrC24070_p1, RrC2407_p5, RrC24124_p1, RrC24127_p1, RrC2412_p3, RrC2412_p4, RrC2413_p3, RrC2413_p4, RrC2416_p1, RrC2418_p3, RrC241_p3, RrC2420_p1, RrC24254_p2,
RrC2426_p1, RrC2430_p2, RrC2432_p1, RrC2432_p3, RrC24333_p1, RrC24347_p1, RrC24356_p1, RrC24360_p1, RrC2438_p1, RrC243_p1, RrC243_p6, RrC2440_p2, RrC2441_p1, RrC24434_p1, RrC2445_p2, RrC2447_p1, RrC24489_p1, RrC244_p4, RrC2451_p4, RrC2451_p5, RrC2451_p6, RrC24521_p1, RrC2452_p4, RrC24569_p1, RrC2458_p3,
RrC2458_p6, RrC2461_p3, RrC2461_p4, RrC2467_p2, RrC246_p2, RrC246_p4, RrC246_p5, RrC24707_p1, RrC24713_p1, RrC2471_p6, RrC24723_p1, RrC24740_p1, RrC24749_p1, RrC2477_p4, RrC2479_p2, RrC2481_p3, RrC24825_p1, RrC2482_p3, RrC2482_p4, RrC24836_p1, RrC24893_p1, RrC24904_p1, RrC2495_p2, RrC24970_p1, RrC249_p2,
RrC24_p8, RrC2501_p6, RrC2502_p1, RrC25034_p1, RrC2503_p1, RrC2504_p2, RrC25068_p1, RrC2506_p1, RrC25081_p1, RrC25083_p1, RrC250_p3, RrC250_p6, RrC2511_p2, RrC2512_p1, RrC251_p2, RrC2520_p3, RrC25227_p1, RrC25231_p1, RrC2524_p1, RrC25343_p1, RrC2536_p1, RrC2536_p2, RrC2537_p4, RrC2538_p2, RrC25399_p1,
RrC2539_p1, RrC2539_p4, RrC253_p1, RrC2542_p3, RrC2545_p3, RrC25463_p1, RrC2548_p3, RrC25490_p1, RrC25493_p1, RrC2551_p2, RrC25521_p1, RrC25533_p1, RrC25533_p2, RrC25567_p1, RrC2556_p2, RrC25592_p1, RrC25596_p1, RrC2560_p1, RrC25625_p1, RrC2562_p2, RrC25633_p1, RrC2569_p3, RrC25728_p1, RrC25730_p1, RrC25741_p1,
RrC2575_p3, RrC25768_p1, RrC2576_p4, RrC2576_p5, RrC25792_p1, RrC2579_p2, RrC257_p1, RrC257_p10, RrC257_p5, RrC2582_p2, RrC2584_p2, RrC2589_p2, RrC2589_p4, RrC258_p3, RrC25908_p1, RrC2591_p1, RrC25924_p1, RrC2592_p1, RrC25931_p1, RrC2593_p3, RrC25994_p2, RrC259_p4, RrC2600_p6, RrC2603_p3, RrC2604_p2,
RrC2604_p3, RrC26050_p1, RrC2606_p2, RrC2608_p2, RrC2608_p3, RrC26091_p1, RrC2609_p2, RrC26108_p1, RrC26123_p1, RrC2612_p1, RrC2612_p5, RrC26138_p1, RrC2613_p1, RrC2615_p1, RrC26193_p2, RrC261_p4, RrC26209_p1, RrC2620_p1, RrC2620_p3, RrC26219_p1, RrC26286_p1, RrC2630_p3, RrC2632_p3, RrC26332_p1, RrC26344_p1,
RrC26357_p1, RrC26360_p1, RrC2636_p5, RrC26376_p1, RrC26382_p1, RrC2640_p2, RrC2642_p2, RrC2643_p2, RrC2644_p2, RrC2647_p2, RrC2647_p3, RrC26490_p1, RrC26516_p1, RrC2651_p1, RrC26547_p1, RrC26591_p1, RrC26604_p1, RrC26613_p1, RrC2663_p5, RrC2669_p3, RrC266_p3, RrC2673_p2, RrC26765_p1, RrC2685_p1, RrC26860_p1,
RrC26883_p1, RrC2688_p1, RrC26897_p1, RrC268_p8, RrC2691_p1, RrC2691_p2, RrC2694_p2, RrC2695_p2, RrC26964_p1, RrC2697_p3, RrC269_p1, RrC27014_p1, RrC27015_p1, RrC27015_p2, RrC2705_p2, RrC2707_p1, RrC270_p3, RrC27111_p1, RrC2713_p3, RrC2713_p5, RrC2713_p6, RrC2716_p1, RrC2719_p4, RrC27218_p1, RrC2727_p1,
RrC272_p10, RrC272_p2, RrC272_p6, RrC272_p9, RrC27312_p1, RrC27323_p1, RrC27350_p1, RrC2743_p5, RrC2744_p1, RrC2744_p2, RrC2746_p2, RrC27509_p1, RrC2751_p4, RrC27524_p1, RrC275_p1, RrC275_p4, RrC27608_p1, RrC27638_p1, RrC27658_p1, RrC2770_p2, RrC27713_p1, RrC27730_p1, RrC2773_p3, RrC2776_p1, RrC2779_p1,
RrC2779_p2, RrC27801_p1, RrC2786_p3, RrC2788_p4, RrC2790_p3, RrC2793_p1, RrC2793_p2, RrC27963_p1, RrC2796_p4, RrC2798_p2, RrC279_p4, RrC279_p5, RrC279_p6, RrC27_p2, RrC28026_p1, RrC28046_p1, RrC2804_p4, RrC2806_p5, RrC28113_p1, RrC28167_p1, RrC2816_p1, RrC2816_p2, RrC2816_p4, RrC2818_p2, RrC28194_p1,
RrC2819_p5, RrC281_p2, RrC281_p6, RrC281_p8, RrC281_p9, RrC28205_p1, RrC2823_p4, RrC2828_p3, RrC2829_p2, RrC2829_p3, RrC2832_p1, RrC2832_p2, RrC2832_p3, RrC28388_p1, RrC283_p10, RrC283_p2, RrC283_p7, RrC283_p8, RrC283_p9, RrC2842_p1, RrC2843_p1, RrC28453_p1, RrC2848_p3, RrC2848_p4, RrC284_p3,
RrC2852_p1, RrC2854_p4, RrC2856_p5, RrC2858_p2, RrC28604_p1, RrC2861_p1, RrC2862_p2, RrC2864_p1, RrC2864_p2, RrC2866_p3, RrC28672_p1, RrC286_p8, RrC286_p9, RrC2870_p1, RrC2871_p1, RrC28757_p2, RrC2875_p2, RrC28768_p1, RrC2877_p1, RrC28811_p1, RrC28815_p1, RrC28848_p1, RrC2884_p2, RrC2893_p3, RrC28968_p1,
RrC28988_p1, RrC2899_p4, RrC289_p1, RrC289_p6, RrC289_p7, RrC28_p11, RrC28_p12, RrC28_p2, RrC28_p3, RrC28_p4, RrC29018_p1, RrC2903_p1, RrC2904_p1, RrC29067_p1, RrC2906_p3, RrC2906_p4, RrC29074_p1, RrC2907_p1, RrC2908_p2, RrC290_p7, RrC2912_p1, RrC2912_p5, RrC29151_p1, RrC29168_p1, RrC29242_p1,
RrC29256_p2, RrC2926_p1, RrC29285_p1, RrC292_p10, RrC292_p5, RrC2930_p1, RrC2935_p3, RrC2935_p4, RrC29391_p1, RrC293_p2, RrC2941_p3, RrC2942_p2, RrC2944_p1, RrC2944_p2, RrC2944_p4, RrC2945_p2, RrC2945_p3, RrC294_p1, RrC294_p7, RrC29508_p1, RrC29514_p1, RrC29517_p1, RrC2952_p1, RrC29548_p1, RrC2954_p1
